Organism: Janibacter limosus. Proteins placed by automatic annotation (unreviewed entries).

Other members. Genes: pgsA (EXU32_04410, A0A4P6N0T5)

Pathway: phospholipid metabolism (lipid metabolism) in Janibacter limosus.
